L-arginine biosynthesis in Neolewinella xylanilytica

Class: Amino-acid biosynthesis. Proteins placed by automatic annotation (unreviewed entries).

Sub-pathway: N(2)-acetyl-L-ornithine from L-glutamate
Step 2 of 4: acetylglutamate kinase (EC 2.7.2.8). Genes: argB (CLV84_1874, A0A2S6IBL7)
  N-acetyl-L-glutamate + ATP = N-acetyl-L-glutamyl 5-phosphate + ADP [RHEA:14629]
Step 3 of 4: N-acetyl-gamma-glutamyl-phosphate reductase (EC 1.2.1.38). Genes: argC (CLV84_3891, A0A2S6I182)
  N-acetyl-L-glutamate 5-semialdehyde + phosphate + NADP(+) = N-acetyl-L-glutamyl 5-phosphate + NADPH + H(+) [RHEA:21588]

Sub-pathway: carbamoyl phosphate from bicarbonate
Step 1 of 1: carbamoyl-phosphate synthase (glutamine-hydrolyzing) (EC 6.3.5.5). Genes: carA (CLV84_0453, A0A2S6I7P0)
  hydrogencarbonate + L-glutamine + 2 ATP + H2O = carbamoyl phosphate + L-glutamate + 2 ADP + phosphate + 2 H(+) [RHEA:18633]
  L-glutamine + H2O = L-glutamate + NH4(+) [RHEA:15889]

Sub-pathway: L-arginine from L-ornithine and carbamoyl phosphate
Step 3 of 3: argininosuccinate lyase (EC 4.3.2.1). Genes: CLV84_2507 (A0A2S6I345)
  2-(N(omega)-L-arginino)succinate = fumarate + L-arginine [RHEA:24020]

Not placed at a step:
Member: N-succinylornithine carbamoyltransferase (EC 2.1.3.11). Genes: argF' (CLV84_3893, A0A2S6I185)
  N(2)-succinyl-L-ornithine + carbamoyl phosphate = N(2)-succinyl-L-citrulline + phosphate + H(+) [RHEA:25884]
Other members. Genes: CLV84_3890 (A0A2S6I181)
